Organism: Salicibibacter cibarius. Proteins placed by automatic annotation (unreviewed entries).

Other members. Genes: HUG15_18365 (A0A7T6Z5M8)

Pathway: acetoin degradation (ketone degradation) in Salicibibacter cibarius.
